AGORA2 Corynebacterium ulcerans BR AD22: Caffeine metabolism
Organism: Corynebacterium ulcerans BR AD22
4 reactions and 1 gene.

1. 1,7-dimethylxanthine:oxygen oxidoreductase
   H2O + O2 + Paraxanthine -> 1,7-Dimethyluric acid + Hydrogen peroxide  (cytosol)
   Genes: WP_013910784.1

2. 1-methylxanthine:oxygen oxidoreductase
   1-Methylxanthine + H2O + O2 -> 1-Methyluric acid + Hydrogen peroxide  (cytosol)
   Genes: WP_013910784.1

3. 3,7-dimethylxanthine:oxygen oxidoreductase
   3,7-Dimethylxanthine + H2O + O2 -> 3,7-Dimethyluric acid + Hydrogen peroxide  (cytosol)
   Genes: WP_013910784.1

4. 7-methylxanthine:oxygen oxidoreductase
   7-Methylxanthine + H2O + O2 -> 7-Methyluric acid + Hydrogen peroxide  (cytosol)
   Genes: WP_013910784.1